Organism: Lacunisphaera limnophila. Proteins placed by automatic annotation (unreviewed entries).

Sub-pathway: protein N(6)-(lipoyl)lysine from octanoyl-[acyl-carrier-protein]
Step 2 of 2: lipoyl synthase (EC 2.8.1.8). Genes: lipA (Verru16b_00069, A0A1I7PHF2)
  [[Fe-S] cluster scaffold protein carrying a second [4Fe-4S](2+) cluster] + N(6)-octanoyl-L-lysyl-[protein] + 2 oxidized [2Fe-2S]-[ferredoxin] + 2 S-adenosyl-L-methionine + 4 H(+) = [[Fe-S] cluster scaffold protein] + N(6)-[(R)-dihydrolipoyl]-L-lysyl-[protein] + 4 Fe(3+) + 2 hydrogen sulfide + 2 5'-deoxyadenosine + 2 L-methionine + 2 reduced [2Fe-2S]-[ferredoxin] [RHEA:16585]

Pathway: protein lipoylation via endogenous pathway (protein modification) in Lacunisphaera limnophila.
